Organism: Manihot esculenta
Source: MapMan bin assignment (MapMan store resource 540)

Genes assigned to this bin (1):
- LOC110620338 (uncharacterized LOC110620338)

MapMan bin: Protein biosynthesis > organelle machinery > mitochondrial ribosome biogenesis > small ribosomal subunit proteome > component mS84
Identifier: 17.6.1.3.34
Parent bin: Protein biosynthesis > organelle machinery > mitochondrial ribosome biogenesis > small ribosomal subunit proteome
